D-ribose degradation in Segnochrobactrum spirostomi

Class: Carbohydrate metabolism. Proteins placed by automatic annotation (unreviewed entries).

Sub-pathway: D-ribose 5-phosphate from beta-D-ribopyranose
Step 2 of 2: ribokinase (EC 2.7.1.15). Genes: rbsK (F0357_12855, A0A6A7Y319), rbsK (F0357_23355, A0A6A7YB59)
  D-ribose + ATP = D-ribose 5-phosphate + ADP + H(+) [RHEA:13697]
